Organism: Punica granatum
Source: MapMan bin assignment (PLAZA 5.0)

Genes assigned to this bin (19):
PGR004G0090, PGR031G3434, PGR102G2448, PGR004G0760, PGR044G1565, PGR102G0013, PGR044G2500, PGR044G0064, PGR031G2203, PGR142G1542, PGR044G0455, PGR142G2995, PGR102G1503, PGR102G1246, PGR042G1744, PGR142G2840, PGR119G1981, PGR102G2092, PGR031G0675

MapMan bin: Solute transport > carrier-mediated transport > CPA superfamily > CPA-2 family > proton:monovalent cation antiporter (CHX)
Identifier: 24.2.8.2.1
Parent bin: Solute transport > carrier-mediated transport > CPA superfamily > CPA-2 family
